MapMan bin: Protein homeostasis > ubiquitin-proteasome system > ubiquitin-fold protein conjugation > ubiquitin conjugation (ubiquitylation) > polyubiquitination > Ubc13-Uev1 conjugating E2 complex > component Ubc13
Species: Cenchrus purpureus
Database: MapMan bin assignment (PLAZA 5.0)
Identifier: 19.2.2.1.5.1.1
Parent bin: Protein homeostasis > ubiquitin-proteasome system > ubiquitin-fold protein conjugation > ubiquitin conjugation (ubiquitylation) > polyubiquitination > Ubc13-Uev1 conjugating E2 complex

Genes assigned to this bin (4):
GWHGAORA003232, GWHGAORA031016, GWHGAORA038185, GWHGAORA045395
